Pathway: Amino sugar and nucleotide sugar metabolism - Acidisarcina polymorpha
KEGG pathway abas00520
Organism: Acidisarcina polymorpha (Prokaryotes > Bacteria > Acidobacteriota > Acidisarcina)
Projected from a reference pathway through KEGG orthologs, so not all of it need apply to this organism.
Class: Metabolism > Carbohydrate metabolism

UDP-MurNAc biosynthesis, Fru-6P => UDP-MurNAc (module M00995, complete in this genome)
Step 1: D-Fructose 6-phosphate => D-Glucosamine 6-phosphate. L-Glutamine + D-Fructose 6-phosphate <=> L-Glutamate + D-Glucosamine 6-phosphate (R00768, EC 2.6.1.16). Catalysed by glutamine---fructose-6-phosphate transaminase (isomerizing): ACPOL_1145, ACPOL_4631, ACPOL_2381, ACPOL_3218, ACPOL_4886.
Step 2: D-Glucosamine 6-phosphate <=> alpha-D-Glucosamine 1-phosphate. alpha-D-Glucosamine 1-phosphate <=> D-Glucosamine 6-phosphate (R02060, EC 5.4.2.10). Catalysed by phosphoglucosamine mutase: ACPOL_3558.
Step 3: alpha-D-Glucosamine 1-phosphate => N-Acetyl-alpha-D-glucosamine 1-phosphate. Acetyl-CoA + alpha-D-Glucosamine 1-phosphate <=> CoA + N-Acetyl-alpha-D-glucosamine 1-phosphate (R05332, EC 2.3.1.157). Catalysed by bifunctional UDP-N-acetylglucosamine pyrophosphorylase / glucosamine-1-phosphate N-acetyltransferase: ACPOL_5912.
Step 4: N-Acetyl-alpha-D-glucosamine 1-phosphate => UDP-N-acetyl-alpha-D-glucosamine. UTP + N-Acetyl-alpha-D-glucosamine 1-phosphate <=> Diphosphate + UDP-N-acetyl-alpha-D-glucosamine (R00416, EC 2.7.7.23). Catalysed by bifunctional UDP-N-acetylglucosamine pyrophosphorylase / glucosamine-1-phosphate N-acetyltransferase: ACPOL_5912.
Step 5: UDP-N-acetyl-alpha-D-glucosamine => UDP-N-acetyl-3-(1-carboxyvinyl)-D-glucosamine. Phosphoenolpyruvate + UDP-N-acetyl-alpha-D-glucosamine <=> UDP-N-acetyl-3-(1-carboxyvinyl)-D-glucosamine + Orthophosphate (R00660, EC 2.5.1.7). Catalysed by UDP-N-acetylglucosamine 1-carboxyvinyltransferase: ACPOL_6676.
Step 6: UDP-N-acetyl-3-(1-carboxyvinyl)-D-glucosamine => UDP-N-acetylmuramate. UDP-N-acetylmuramate + NAD+ <=> UDP-N-acetyl-3-(1-carboxyvinyl)-D-glucosamine + NADH + H+ (R03191, EC 1.3.1.98). Catalysed by UDP-N-acetylmuramate dehydrogenase: ACPOL_0149. Alternatively: UDP-N-acetylmuramate + NADP+ <=> UDP-N-acetyl-3-(1-carboxyvinyl)-D-glucosamine + NADPH + H+ (R03192, EC 1.3.1.98). Catalysed by UDP-N-acetylmuramate dehydrogenase: ACPOL_0149.

UDP-Glc biosynthesis, Glc => UDP-Glc (module M00549, complete in this genome)
Step 1: alpha-D-Glucose => alpha-D-Glucose 6-phosphate. ATP + alpha-D-Glucose <=> ADP + alpha-D-Glucose 6-phosphate (R01786, EC 2.7.1.2). Catalysed by glucokinase: ACPOL_5348, ACPOL_1966; glucokinase: ACPOL_3414, ACPOL_3582, ACPOL_2769, ACPOL_7071. Alternatively: Polyphosphate + alpha-D-Glucose <=> Polyphosphate + alpha-D-Glucose 6-phosphate (R02189, EC 2.7.1.63). Catalysed by polyphosphate glucokinase: ACPOL_2496.
Step 2: alpha-D-Glucose 6-phosphate <=> D-Glucose 1-phosphate. D-Glucose 1-phosphate <=> alpha-D-Glucose 6-phosphate (R00959, EC 5.4.2.2). Catalysed by phosphoglucomutase: ACPOL_4197.
Step 3: D-Glucose 1-phosphate <=> UDP-glucose. UTP + D-Glucose 1-phosphate <=> Diphosphate + UDP-glucose (R00289, EC 2.7.7.9). Catalysed by UTP--glucose-1-phosphate uridylyltransferase: ACPOL_1455.

UDP-Gal biosynthesis, Gal => UDP-Gal (module M00554, complete in this genome)
Step 1: alpha-D-Galactose => alpha-D-Galactose 1-phosphate. ATP + alpha-D-Galactose <=> ADP + alpha-D-Galactose 1-phosphate (R01092, EC 2.7.1.6). Catalysed by galactokinase: ACPOL_2467, ACPOL_4822.
Step 2: alpha-D-Galactose 1-phosphate <=> UDP-alpha-D-galactose. UDP-glucose + alpha-D-Galactose 1-phosphate <=> D-Glucose 1-phosphate + UDP-alpha-D-galactose (R00955, EC 2.7.7.12). Catalysed by UDPglucose--hexose-1-phosphate uridylyltransferase: ACPOL_5739.

UDP-GlcA/GalA biosynthesis, UDP-Glc => UDP-GlcA => UDP-GalA (module M00999, complete in this genome)
Step 1: UDP-glucose => UDP-glucuronate. UDP-glucose + H2O + 2 NAD+ <=> UDP-glucuronate + 2 NADH + 2 H+ (R00286, EC 1.1.1.22). Catalysed by UDPglucose 6-dehydrogenase: ACPOL_4145.
Step 2: UDP-glucuronate <=> UDP-D-galacturonate (R01385, EC 5.1.3.6). Catalysed by UDP-glucuronate 4-epimerase: ACPOL_3657.

UDP-Galf biosynthesis, UDP-Glc => UDP-Galf (module M01004, complete in this genome)
Step 1: UDP-glucose <=> UDP-alpha-D-galactose (R00291, EC 5.1.3.2). Catalysed by UDP-glucose 4-epimerase: ACPOL_1124.
Step 2: UDP-alpha-D-galactose <=> UDP-alpha-D-galactofuranose (R00505, EC 5.4.99.9). Catalysed by UDP-galactopyranose mutase: ACPOL_1888.

UDP-MurNAc biosynthesis, anhMurNAc => UDP-MurNAc (module M00996, partly present)
Step 1: 1,6-Anhydro-N-acetyl-beta-muramate => N-Acetylmuramic acid 6-phosphate. ATP + 1,6-Anhydro-N-acetyl-beta-muramate + H2O <=> ADP + N-Acetylmuramic acid 6-phosphate (R12755, EC 2.7.1.170). Catalysed by anhydro-N-acetylmuramic acid kinase: ACPOL_5807.
Step 2: N-Acetylmuramic acid 6-phosphate => N-Acetylmuramate. Reaction R11785. No gene is listed for this step.
Step 3: N-Acetylmuramate => N-Acetylmuramic acid alpha-1-phosphate. Reaction R11024. No gene is listed for this step.
Step 4: N-Acetylmuramic acid alpha-1-phosphate => UDP-N-acetylmuramate. N-Acetylmuramic acid alpha-1-phosphate + UTP <=> UDP-N-acetylmuramate + Diphosphate (R11025, EC 2.7.7.99). Catalysed by N-acetyl-alpha-D-muramate 1-phosphate uridylyltransferase: ACPOL_2476.

GDP-Man biosynthesis, Fru-6P => GDP-Man (module M01000, partly present)
Step 1: D-Fructose 6-phosphate <=> D-Mannose 6-phosphate. D-Mannose 6-phosphate <=> D-Fructose 6-phosphate (R00772, EC 5.3.1.8). Catalysed by mannose-6-phosphate isomerase: ACPOL_6033.
Step 2: D-Mannose 6-phosphate <=> D-Mannose 1-phosphate. Reaction R01818. No gene is listed for this step.
Step 3: D-Mannose 1-phosphate <=> GDP-mannose. GTP + D-Mannose 1-phosphate <=> Diphosphate + GDP-mannose (R00885, EC 2.7.7.13). Catalysed by mannose-1-phosphate guanylyltransferase: ACPOL_6032.

Further reactions
  UDP-glucuronate => UDP-D-xylose. UDP-glucuronate <=> UDP-D-xylose + CO2 (R01384, EC 4.1.1.35). Catalysed by UDP-glucuronate decarboxylase: ACPOL_2211.
  D-Glucosamine 6-phosphate => D-Fructose 6-phosphate. D-Glucosamine 6-phosphate + H2O <=> D-Fructose 6-phosphate + Ammonia (R00765, EC 3.5.99.6). Catalysed by glucosamine-6-phosphate deaminase: ACPOL_3355, ACPOL_0409.
  Chitin => N-Acetyl-D-glucosamine. Chitin + H2O <=> N-Acetyl-D-glucosamine + Chitin (R01206, EC 3.2.1.14). Catalysed by chitinase: ACPOL_6017, ACPOL_3848, ACPOL_1623, ACPOL_2565.
  N-Acetyl-D-glucosamine 6-phosphate => D-Glucosamine 6-phosphate. N-Acetyl-D-glucosamine 6-phosphate + H2O <=> D-Glucosamine 6-phosphate + Acetate (R02059, EC 3.5.1.25). Catalysed by N-acetylglucosamine-6-phosphate deacetylase: ACPOL_1520.
  D-Glucosaminide => D-Glucosamine. D-Glucosamine + D-Glucosaminide <=> D-Glucosaminide + H2O (R01966, EC 3.2.1.165). Catalysed by exo-1,4-beta-D-glucosaminidase: ACPOL_4897.
  Chitin => Chitobiose. Chitin + H2O <=> Chitobiose + Chitin (R02334, EC 3.2.1.14). Catalysed by chitinase: ACPOL_6017, ACPOL_3848, ACPOL_1623, ACPOL_2565.
  Chitobiose => N-Acetyl-D-glucosamine. Chitobiose + H2O <=> 2 N-Acetyl-D-glucosamine (R00022, EC 3.2.1.52). Catalysed by beta-N-acetylhexosaminidase: ACPOL_0985, ACPOL_5806; hexosaminidase: ACPOL_6023, ACPOL_2385, ACPOL_4892.
  N-Acetylmuramic acid 6-phosphate <=> N-Acetyl-D-glucosamine 6-phosphate. (R)-Lactate + N-Acetyl-D-glucosamine 6-phosphate <=> N-Acetylmuramic acid 6-phosphate + H2O (R08555, EC 4.2.1.126). Catalysed by N-acetylmuramic acid 6-phosphate etherase: ACPOL_5029, ACPOL_6674.
  alpha-D-Glucose 6-phosphate <=> beta-D-Fructose 6-phosphate (R02740, EC 5.3.1.9). Catalysed by glucose-6-phosphate isomerase: ACPOL_6081.
  alpha-D-Glucose 6-phosphate <=> D-Fructose 6-phosphate (R13199, EC 5.3.1.9). Catalysed by glucose-6-phosphate isomerase: ACPOL_6081.
  D-Glucose 1-phosphate <=> ADP-glucose. ATP + D-Glucose 1-phosphate <=> Diphosphate + ADP-glucose (R00948, EC 2.7.7.27). Catalysed by glucose-1-phosphate adenylyltransferase: ACPOL_3623.
  D-Glucose 1-phosphate <=> CDP-glucose. CTP + D-Glucose 1-phosphate <=> Diphosphate + CDP-glucose (R00956, EC 2.7.7.33). Catalysed by glucose-1-phosphate cytidylyltransferase: ACPOL_2209.
  UDP-glucose => UDP-6-sulfoquinovose. UDP-glucose + Sulfite <=> UDP-6-sulfoquinovose + H2O (R05775, EC 3.13.1.1). Catalysed by UDP-sulfoquinovose synthase: ACPOL_3980.
  1,4-beta-D-Xylan => D-Xylose. D-Xylose + 1,4-beta-D-Xylan <=> 1,4-beta-D-Xylan + H2O (R01433, EC 3.2.1.37). Catalysed by xylan 1,4-beta-xylosidase: ACPOL_4467, ACPOL_3600, ACPOL_2922.
  UDP-L-arabinose <=> UDP-L-arabinofuranose (R09009, EC 5.4.99.9). Catalysed by UDP-galactopyranose mutase: ACPOL_1888.
  Arabinan => L-Arabinose. Arabinan + H2O <=> Arabinan + L-Arabinose (R01762, EC 3.2.1.55). Catalysed by alpha-L-arabinofuranosidase: ACPOL_3416, ACPOL_3686, ACPOL_0873, ACPOL_4036, ACPOL_4105, ACPOL_3315; non-reducing end alpha-L-arabinofuranosidase: ACPOL_4674.
  GDP-mannose <=> GDP-L-galactose (R00889, EC 5.1.3.18). Catalysed by GDP-D-mannose 3', 5'-epimerase: ACPOL_5967, ACPOL_1917.
  GDP-mannose <=> GDP-L-gulose (R07672, EC 5.1.3.18). Catalysed by GDP-D-mannose 3', 5'-epimerase: ACPOL_5967, ACPOL_1917.
  D-Fructose => D-Fructose 6-phosphate. ATP + D-Fructose <=> ADP + D-Fructose 6-phosphate (R00760, EC 2.7.1.4). Catalysed by fructokinase: ACPOL_1661.

Other genes on the map
  ACPOL_2207: N-acetylneuraminate synthase [K01654; EC 2.5.1.56]
  ACPOL_2421: UDP-glucose dehydrogenase [K13015; EC 1.1.1.136]
  ACPOL_2417: UDP-4-amino-4-deoxy-L-arabinose--oxoglutarate aminotransferase [K13017; EC 2.6.1.98]
  ACPOL_0482: Bacillosamine/Legionaminic acid biosynthesis aminotransferase PglE [K13010; EC 2.6.1.102]
  ACPOL_2208: hypothetical protein [K01709; EC 4.2.1.45]
  ACPOL_2210: CDP-4-dehydro-6-deoxy-D-glucose 3-dehydratase [K12452; EC 1.17.1.1]
  ACPOL_5365: UDP-glucose 4-epimerase [K12454; EC 5.1.3.10]

Compounds on the reference map, across all species
UDP-glucose; D-Glucose; UDP-N-acetyl-alpha-D-glucosamine; UDP-alpha-D-galactose; D-Fructose 6-phosphate; D-Fructose; GDP-mannose; D-Glucose 1-phosphate; CMP-N-acetylneuraminate; N-Acetyl-D-glucosamine; D-Mannose; UDP-glucuronate; D-Xylose; UDP-D-xylose; D-Glucuronate; UDP-N-acetyl-D-galactosamine; D-Arabinose; L-Arabinose; alpha-D-Glucose; N-Acetylneuraminate; D-Mannose 6-phosphate; GDP-L-fucose; D-Glucosamine; D-Galacturonate; D-Glucosamine 6-phosphate; N-Acetyl-D-glucosamine 6-phosphate; GDP-glucose; alpha-D-Galactose 1-phosphate; Chitin; ADP-glucose; CDP-glucose; UDP-D-galacturonate; D-Mannose 1-phosphate; N-Acetyl-D-mannosamine; alpha-D-Glucose 6-phosphate; Pectin; Chitosan; UDP-L-arabinose; GDP-D-mannuronate; alpha-D-Galactose; Ferricytochrome b5; Ferrocytochrome b5; L-Fucose; UDP-N-acetylmuramate; N-Acetyl-D-galactosamine; UDP-N-acetyl-D-mannosamine; CDP-4-dehydro-6-deoxy-D-glucose; GDP-4-dehydro-6-deoxy-D-mannose; UDP-apiose; Chitobiose; CDP-abequose; UDP-L-rhamnose; GDP-L-galactose; 1,4-beta-D-Xylan; Arabinan; N-Acetylmuramate; GDP-6-deoxy-D-talose; L-Fucose 1-phosphate; GDP-6-deoxy-D-mannose; N-Glycoloyl-neuraminate; CDP-3,6-dideoxy-D-glucose; CDP-3,6-dideoxy-D-mannose; CMP-N-glycoloylneuraminate; UDP-alpha-D-galactofuranose; beta-L-Arabinose 1-phosphate; 1-Phospho-alpha-D-galacturonate; UDP-4-dehydro-6-deoxy-D-glucose; N-Acetyl-D-mannosamine 6-phosphate; CDP-4-dehydro-3,6-dideoxy-D-glucose; N-Acetyl-alpha-D-glucosamine 1-phosphate; UDP-N-acetyl-2-amino-2-deoxy-D-glucuronate; UDP-2-acetamido-4-dehydro-2,6-dideoxyglucose; UDP-2-acetamido-4-amino-2,4,6-trideoxy-alpha-D-glucose; UDP-N-acetyl-3-(1-carboxyvinyl)-D-glucosamine; D-Glucuronate 1-phosphate; D-Glucosaminide; alpha-D-Glucosamine 1-phosphate; UDP-N-acetyl-D-mannosaminouronate; N-Acetylneuraminate 9-phosphate; D-Galactosamine 6-phosphate; UDP-6-sulfoquinovose; UDP-N-acetyl-D-galactosaminuronic acid; GDP-L-gulose; UDP-L-Ara4N; UDP-L-Ara4FN; UDP-L-Ara4O; Undecaprenyl phosphate alpha-L-Ara4FN; Undecaprenyl phosphate alpha-L-Ara4N; alpha-D-Arabinopyranose 1-phosphate; N-Acetylmuramic acid 6-phosphate; GDP-D-arabinopyranose; CDP-4-dehydro-3,6-dideoxy-D-glucose epimer; CDP-ascarylose; UDP-4-keto-rhamnose; N-Acetyl-alpha-D-galactosamine 1-phosphate; UDP-L-arabinofuranose; UDP-2,3-diacetamido-2,3-dideoxy-alpha-D-glucuronate; UDP-2,3-diacetamido-2,3-dideoxy-alpha-D-mannuronate; 1,6-Anhydro-N-acetyl-beta-muramate; UDP-2-acetamido-2,6-dideoxy-beta-L-arabino-hexos-4-ulose; UDP-4-amino-4,6-dideoxy-N-acetyl-beta-L-altrosamine; UDP-2,4-bis(acetamido)-2,4,6-trideoxy-beta-L-altropyranose; 2,4-Bis(acetamido)-2,4,6-trideoxy-beta-L-altropyranose; Pseudaminic acid; CMP-pseudaminic acid; UDP-N,N'-diacetylbacillosamine; UDP-2-acetamido-3-amino-2,3-dideoxy-alpha-D-glucuronate; UDP-2-acetamido-2-deoxy-alpha-D-ribo-hex-3-uluronate; N,N'-Diacetyllegionaminate; CMP-N,N'-diacetyllegionaminate; 2,4-Diacetamido-2,4,6-trideoxy-D-mannopyranose; GDP-4-amino-4,6-dideoxy-alpha-D-mannose; GDP-4-acetamido-4,6-dideoxy-alpha-D-mannose; 3-Deoxy-D-glycero-D-galacto-non-2-ulopyranosonate; N-Acetylmuramic acid alpha-1-phosphate; 3-Deoxy-D-glycero-D-galacto-non-2-ulopyranosonate 9-phosphate; CMP-3-deoxy-D-glycero-D-galacto-non-2-ulopyranosonate; alpha-D-Galactosamine 1-phosphate

Modules complete in this genome
  UDP-Glc biosynthesis, Glc => UDP-Glc (M00549)
  UDP-Gal biosynthesis, Gal => UDP-Gal (M00554)
  UDP-GlcNAc biosynthesis, prokaryotes, Fru-6P => UDP-GlcNAc (M00909)
  UDP-MurNAc biosynthesis, Fru-6P => UDP-MurNAc (M00995)
  UDP-GlcA/GalA biosynthesis, UDP-Glc => UDP-GlcA => UDP-GalA (M00999)
  UDP-Galf biosynthesis, UDP-Glc => UDP-Galf (M01004)

Related pathways
  Glycolysis / Gluconeogenesis; Pentose and glucuronate interconversions; Fructose and mannose metabolism; Galactose metabolism; Ascorbate and aldarate metabolism; Starch and sucrose metabolism; Polyketide sugar unit biosynthesis; Acarbose and validamycin biosynthesis; Lipopolysaccharide biosynthesis; Peptidoglycan biosynthesis
